MapMan bin: Phytohormone action > cytokinin > perception and signal transduction
Species: Cenchrus purpureus
Database: MapMan bin assignment (PLAZA 5.0)
Identifier: 11.4.2
Parent bin: Phytohormone action > cytokinin
Child terms with annotated genes: Phytohormone action > cytokinin > perception and signal transduction > receptor protein (AHK) (10); Phytohormone action > cytokinin > perception and signal transduction > signal transducer (AHP) (10); Phytohormone action > cytokinin > perception and signal transduction > signalling pathway activator (CKI1) (4); Phytohormone action > cytokinin > perception and signal transduction > B-type ARR response activator (19); Phytohormone action > cytokinin > perception and signal transduction > A-type ARR response negative regulator (12)

Phytohormone action > cytokinin > perception and signal transduction > receptor protein (AHK) (10):
GWHGAORA017794, GWHGAORA060661, GWHGAORA051199, GWHGAORA030389, GWHGAORA025179, GWHGAORA025205, GWHGAORA050491, GWHGAORA046018, GWHGAORA019427, GWHGAORA019394

Phytohormone action > cytokinin > perception and signal transduction > signal transducer (AHP) (10):
- GWHGAORA037298
- GWHGAORA003617
- GWHGAORA004209
- GWHGAORA044772
- GWHGAORA047523
- GWHGAORA031628
- GWHGAORA012345
- GWHGAORA008770
- GWHGAORA039153
- GWHGAORA038577

Phytohormone action > cytokinin > perception and signal transduction > signalling pathway activator (CKI1) (4):
GWHGAORA017111 GWHGAORA018169 GWHGAORA052379 GWHGAORA053344

Phytohormone action > cytokinin > perception and signal transduction > B-type ARR response activator (19):
GWHGAORA015597 GWHGAORA017112 GWHGAORA018200 GWHGAORA025613 GWHGAORA026792 GWHGAORA029308 GWHGAORA029312 GWHGAORA029501 GWHGAORA030532 GWHGAORA045859 GWHGAORA045861 GWHGAORA052357 GWHGAORA053345 GWHGAORA055125 GWHGAORA057000 GWHGAORA057168 GWHGAORA057169 GWHGAORA058576 GWHGAORA061112

Phytohormone action > cytokinin > perception and signal transduction > A-type ARR response negative regulator (12):
GWHGAORA001905, GWHGAORA001989, GWHGAORA001990, GWHGAORA002355, GWHGAORA030173, GWHGAORA036323, GWHGAORA036627, GWHGAORA036629, GWHGAORA036630, GWHGAORA040459, GWHGAORA046257, GWHGAORA061761
